Phytoene biosynthesis in Nocardioides perillae

Class: Carotenoid biosynthesis. Proteins placed by automatic annotation (unreviewed entries).

Other members. Genes: BJ989_001171 (A0A7Y9ULA8)
